Glutathione biosynthesis in Escherichia coli

Class: Sulfur metabolism. Proteins placed by automatic annotation (unreviewed entries).

Sub-pathway: glutathione from L-cysteine and L-glutamate
Step 2 of 2: glutathione synthase (EC 6.3.2.3). Genes: gshB (C1JZG7)
  gamma-L-glutamyl-L-cysteine + glycine + ATP = glutathione + ADP + phosphate + H(+) [RHEA:13557]
